Organism: Mus musculus (translated from human by orthology)
Evidence: text mining, prediction, high-throughput screens or automatic expansion of pathway diagrams; not curated as such by hand

Text-mined or predicted regulation:
Phosphorylation at Ser274 by Cdk2 [Sparser; PMID 11955625]

Target: Cables1
Identifier: Q9ESJ1
Protein name: CDK5 and ABL1 enzyme substrate 1